# One carbon pool by folate - Stakelama tenebrarum
KEGG pathway spzr00670
Organism: Stakelama tenebrarum (Prokaryotes > Bacteria > Alphaproteobacteria > Stakelama)
Projected from a reference pathway through KEGG orthologs, so not all of it need apply to this organism.
Class: Metabolism > Metabolism of cofactors and vitamins

C1-unit interconversion, prokaryotes (module M00140, partly present)
1. Tetrahydrofolate <=> 5,10-Methylenetetrahydrofolate. 5,10-Methylenetetrahydrofolate + Glycine + H2O <=> Tetrahydrofolate + L-Serine (R00945, EC 2.1.2.1). Catalysed by glycine hydroxymethyltransferase: G5C33_03445.
2. 5,10-Methylenetetrahydrofolate <=> 5,10-Methenyltetrahydrofolate. 5,10-Methylenetetrahydrofolate + NADP+ <=> 5,10-Methenyltetrahydrofolate + NADPH (R01220, EC 1.5.1.5). Catalysed by methylenetetrahydrofolate dehydrogenase (NADP+) / methenyltetrahydrofolate cyclohydrolase: folD (G5C33_18845).
3. 5,10-Methenyltetrahydrofolate <=> 10-Formyltetrahydrofolate. 5,10-Methenyltetrahydrofolate + H2O <=> 10-Formyltetrahydrofolate + H+ (R01655, EC 3.5.4.9). Catalysed by methylenetetrahydrofolate dehydrogenase (NADP+) / methenyltetrahydrofolate cyclohydrolase: folD.
4. 10-Formyltetrahydrofolate <=> Tetrahydrofolate. Reaction R00943. No gene is listed for this step.

Methionine degradation (module M00035, partly present)
1. L-Methionine => S-Adenosyl-L-methionine. Orthophosphate + Diphosphate + S-Adenosyl-L-methionine <=> ATP + L-Methionine + H2O (R00177, EC 2.5.1.6). Catalysed by S-adenosylmethionine synthetase: G5C33_03845.
2. S-Adenosyl-L-methionine => S-Adenosyl-L-homocysteine. S-Adenosyl-L-methionine + DNA cytosine <=> S-Adenosyl-L-homocysteine + 5-Methylcytosine in DNA (R04858, EC 2.1.1.37). Catalysed by DNA (cytosine-5)-methyltransferase 1: G5C33_04145, G5C33_09315, G5C33_11790.
3. S-Adenosyl-L-homocysteine => L-Homocysteine. S-Adenosyl-L-homocysteine + H2O <=> Adenosine + L-Homocysteine (R00192, EC 3.13.2.1). Catalysed by adenosylhomocysteinase: G5C33_09860.
4. L-Serine + L-Homocysteine => L-Cystathionine. Reaction R01290. No gene is listed for this step.

Further reactions
* 5-Methyltetrahydrofolate <=> Tetrahydrofolate. 5-Methyltetrahydrofolate + L-Homocysteine <=> Tetrahydrofolate + L-Methionine (R00946, EC 2.1.1.13). Catalysed by 5-methyltetrahydrofolate--homocysteine methyltransferase: G5C33_04320, metH (G5C33_04325).
* Tetrahydrofolate <=> 5,10-Methylenetetrahydrofolate. [Protein]-S8-aminomethyldihydrolipoyllysine + Tetrahydrofolate <=> Dihydrolipoylprotein + 5,10-Methylenetetrahydrofolate + Ammonia (R04125, EC 2.1.2.10). Catalysed by glycine cleavage system T protein (aminomethyltransferase): gcvT (G5C33_04705).
* 5,10-Methylenetetrahydrofolate <=> Dihydrofolate. dUMP + 5,10-Methylenetetrahydrofolate <=> Dihydrofolate + dTMP (R02101, EC 2.1.1.45). Catalysed by thymidylate synthase: G5C33_00470.
* Dihydrofolate <=> Tetrahydrofolate. Tetrahydrofolate + NAD+ <=> Dihydrofolate + NADH + H+ (R00936, EC 1.5.1.3). Catalysed by dihydrofolate reductase: G5C33_00465.
* Dihydrofolate <=> Tetrahydrofolate. Tetrahydrofolate + NADP+ <=> Dihydrofolate + NADPH + H+ (R00939, EC 1.5.1.3). Catalysed by dihydrofolate reductase: G5C33_00465.
* 5,10-Methylenetetrahydrofolate => 5-Methyltetrahydrofolate. 5-Methyltetrahydrofolate + NAD+ <=> 5,10-Methylenetetrahydrofolate + NADH + H+ (R07168, EC 1.5.1.54). Catalysed by methylenetetrahydrofolate reductase (NADH): metF (G5C33_04315).
* 5,10-Methenyltetrahydrofolate => Folinic acid. Folinic acid <=> 5,10-Methenyltetrahydrofolate + H2O (R02300, EC 2.1.2.10). Catalysed by glycine cleavage system T protein (aminomethyltransferase): gcvT.
* Folinic acid => 5,10-Methenyltetrahydrofolate. ATP + Folinic acid + H+ <=> ADP + Orthophosphate + 5,10-Methenyltetrahydrofolate (R02301, EC 6.3.3.2). Catalysed by 5-formyltetrahydrofolate cyclo-ligase: G5C33_12585.
* 5,10-Methenyltetrahydrofolate => Tetrahydrofolate. 5'-Phosphoribosylglycinamide + 5,10-Methenyltetrahydrofolate + H2O <=> 5'-Phosphoribosyl-N-formylglycinamide + Tetrahydrofolate (R04326, EC 2.1.2.2). Catalysed by phosphoribosylglycinamide formyltransferase 1: G5C33_11390.
* 10-Formyltetrahydrofolate => Tetrahydrofolate. 10-Formyltetrahydrofolate + H2O <=> Formate + Tetrahydrofolate (R00944, EC 3.5.1.10). Catalysed by formyltetrahydrofolate deformylase: purU (G5C33_04890).
* 10-Formyltetrahydrofolate <=> Tetrahydrofolate. 10-Formyltetrahydrofolate + 5'-Phosphoribosylglycinamide <=> Tetrahydrofolate + 5'-Phosphoribosyl-N-formylglycinamide (R04325, EC 2.1.2.2). Catalysed by phosphoribosylglycinamide formyltransferase 1: G5C33_11390.
* 10-Formyltetrahydrofolate <=> Tetrahydrofolate. 10-Formyltetrahydrofolate + 1-(5'-Phosphoribosyl)-5-amino-4-imidazolecarboxamide <=> Tetrahydrofolate + 1-(5'-Phosphoribosyl)-5-formamido-4-imidazolecarboxamide (R04560, EC 2.1.2.3). Catalysed by phosphoribosylaminoimidazolecarboxamide formyltransferase / IMP cyclohydrolase: purH (G5C33_01910).
* Folate => Tetrahydrofolate. Tetrahydrofolate + 2 NAD+ <=> Folate + 2 NADH + 2 H+ (R00937, EC 1.5.1.3). Catalysed by dihydrofolate reductase: G5C33_00465.
* Folate => Tetrahydrofolate. Tetrahydrofolate + 2 NADP+ <=> Folate + 2 NADPH + 2 H+ (R00940, EC 1.5.1.3). Catalysed by dihydrofolate reductase: G5C33_00465.
* Folate <=> Dihydrofolate. Dihydrofolate + NAD+ <=> Folate + NADH + H+ (R02235, EC 1.5.1.3). Catalysed by dihydrofolate reductase: G5C33_00465.
* Folate <=> Dihydrofolate. Dihydrofolate + NADP+ <=> Folate + NADPH + H+ (R02236, EC 1.5.1.3). Catalysed by dihydrofolate reductase: G5C33_00465.

Other genes on the map
* G5C33_04715: aminomethyl-transferring glycine dehydrogenase subunit GcvPA [K00282; EC 1.4.4.2]
* G5C33_04720: glycine dehydrogenase subunit 2 [K00283; EC 1.4.4.2]
* G5C33_10540: dihydrolipoyl dehydrogenase [K00382; EC 1.8.1.4]
* lpdA (G5C33_16835): dihydrolipoyl dehydrogenase [K00382; EC 1.8.1.4]
* lpdA (G5C33_17950): dihydrolipoyl dehydrogenase [K00382; EC 1.8.1.4]
* gcvH (G5C33_04710): glycine cleavage system protein GcvH [K02437]

Modules complete in this genome
* Tetrahydrofolate biosynthesis, GTP => THF (M00126)
* Glycine cleavage system (M00621)
